A KEGG organism pathway
Organism: Trichophyton verrucosum (Eukaryotes > Fungi > Ascomycetes > Eurotiomycetes)
Projected from a reference pathway through KEGG orthologs, so not all of it need apply to this organism.

Interactions and regulation (reference wiring, genes placed by orthology):
  TRV_06271 [NCBP1] binds TRV_04033 [UPF1].
  TRV_03023 [CLP1] binds TRV_01081 [PCF11].
  The complex of TRV_07698 [FIP1L1] + TRV_00467 [CPSF3] + TRV_03308 [CPSF2] + TRV_08062 [CPSF1]/TRV_08063 [CPSF1] + TRV_05203 [CPSF4] binds the complex of TRV_07134 [PFS2] + TRV_01366 [WDR82] + TRV_03040 [MPE1] + TRV_01674 [PPP1C]/TRV_03824 [PPP1C] + TRV_00657 [SSU72].
  TRV_00580 [SYMPK] binds the complex of TRV_01453 [CSTF2] + TRV_07611 [CSTF3].
  TRV_06675 [MSI] binds TRV_05080 [PABPC].
  TRV_07918 [ETF1] binds the complex of TRV_04033 [UPF1] + TRV_03454 [UPF2] + TRV_03428 [UPF3].
  The complex of TRV_04033 [UPF1] + TRV_03454 [UPF2] + TRV_03428 [UPF3] binds TRV_04741 [ERF3].
  TRV_04741 [ERF3] binds TRV_05080 [PABPC].
  TRV_02304 [HBS1] binds TRV_05118 [PELO].

Genes:
  TRV_06271: hypothetical protein [K12882]
  TRV_03428: nonsense-mediated mRNA decay protein Upf3, putative [K14328]
  TRV_06752: hypothetical protein [K13025; EC 5.6.2.7]
  TRV_07687: Sin3-associated polypeptide Sap18, putative [K14324]
  TRV_03404: hypothetical protein [K12881]
  TRV_04473: hypothetical protein [K18655; EC 5.6.2.7]
  TRV_01900: hypothetical protein [K18723]
  TRV_00896: hypothetical protein [K14284]
  TRV_03502: hypothetical protein [K12812; EC 5.6.2.7]
  TRV_00959: hypothetical protein [K14294]
  TRV_00397: hypothetical protein [K13171]
  TRV_00533: hypothetical protein [K00565; EC 2.1.1.56]
  TRV_04339: small subunit of nuclear cap-binding protein complex [K14396]
  TRV_00666: hypothetical protein [K14397]
  TRV_01516: hypothetical protein [K14376; EC 2.7.7.19]
  TRV_03023: hypothetical protein [K14399; EC 2.7.1.78]
  TRV_01081: hypothetical protein [K14400]
  TRV_08062: hypothetical protein [K14401]
  TRV_08063: hypothetical protein [K14401]
  TRV_03308: hypothetical protein [K14402]
  TRV_00467: hypothetical protein [K14403; EC 3.1.27.-]
  TRV_05203: hypothetical protein [K14404]
  TRV_07698: hypothetical protein [K14405]
  TRV_03040: hypothetical protein [K15541]
  TRV_07134: U1 snRNP complex component Yhc1, putative [K15542]
  TRV_01366: hypothetical protein [K14962]
  TRV_01674: hypothetical protein [K06269; EC 3.1.3.16]
  TRV_03824: hypothetical protein [K06269; EC 3.1.3.16]
  TRV_00657: hypothetical protein [K15544; EC 3.1.3.16]
  TRV_01453: hypothetical protein [K14407]
  TRV_07611: hypothetical protein [K14408]
  TRV_00580: mRNA cleavage and polyadenylation specificity factor complex subunit (Pta1), putative [K06100]
  TRV_06675: hypothetical protein [K14411]
  TRV_05080: hypothetical protein [K13126]
  TRV_07918: hypothetical protein [K03265]
  TRV_04741: hypothetical protein [K03267]
  TRV_04033: hypothetical protein [K14326; EC 5.6.2.5, 5.6.2.3]
  TRV_03454: hypothetical protein [K14327]
  TRV_03388: hypothetical protein [K04382; EC 3.1.3.16]
  TRV_05536: hypothetical protein [K03456]
  TRV_06865: hypothetical protein [K04354]
  TRV_05920: hypothetical protein [K11584]
  TRV_02304: hypothetical protein [K14416]
  TRV_05118: hypothetical protein [K06965]

Name of this pathway: mRNA surveillance pathway - Trichophyton verrucosum
KEGG pathway tve03015
Class: Genetic Information Processing > Translation
